Citric Acid Cycle in Xanthomonas sacchari R1
Subsystem of EMBL GEMs Xanthomonas sacchari R1, a genome-scale metabolic model of Xanthomonas sacchari R1. It holds 11 reactions and 14 genes.
The model file names no subsystems; reactions are grouped by the subsystem or pathway that their identifiers have in BiGG, VMH, KEGG or MetaCyc, so a group may be only a fragment of its pathway.

1. Oxoglutarate dehydrogenase (dihydrolipoamide S-succinyltransferase), EC 2.3.1.61
   CoA + S Succinyldihydrolipoamide -> Succinyl-CoA + Dihydrolipoamide  (cytosol)
   Genes: WP_017909176.1

2. Succinyl-CoA synthetase (ADP-forming), EC 6.2.1.5
   ATP + CoA + Succinate <-> ADP + Phosphate + Succinyl-CoA  (cytosol)
   Genes: sucD [WP_010342226_1] and sucC [WP_010342227_1]

3. Fumarate reductase, EC 1.3.99.1
   2-Demethylmenaquinol 8 + Fumarate -> 2-Demethylmenaquinone 8 + Succinate  (cytosol)

4. Fumarase, EC 4.2.1.2
   Fumarate + H2O <-> L-Malate  (cytosol)
   Genes: WP_043092177.1 or WP_043092222.1

5. Malate dehydrogenase, EC 1.1.1.37
   L-Malate + NAD+ <-> H+ + NADH + Oxaloacetate  (cytosol)
   Genes: WP_026143870.1

6. Citrate synthase, EC 2.3.3.3
   Acetyl-CoA + H2O + Oxaloacetate -> Citrate + CoA + H+  (cytosol)
   Genes: WP_026143410.1 or WP_043092909.1

7. Aconitase, EC 4.2.1.3
   Citrate <-> Isocitrate  (cytosol)
   Genes: WP_043091942.1 or WP_043091943.1

8. Aconitase (half-reaction B, Isocitrate hydro-lyase), EC 4.2.1.3
   Cis-Aconitate + H2O <-> Isocitrate  (cytosol)
   Genes: WP_043091942.1 or WP_043091943.1

9. Isocitrate dehydrogenase (NADP), EC 1.1.1.42
   Isocitrate + NADP+ <-> 2-Oxoglutarate + CO2 + NADPH  (cytosol)
   Genes: WP_043094526.1

10. 2-Oxogluterate dehydrogenase, EC 2.3.1.61
   2-Oxoglutarate + CoA + NAD+ -> CO2 + NADH + Succinyl-CoA  (cytosol)
   Genes: (WP_017909176.1 and WP_043092181.1 and WP_043092182.1) or (WP_017909176.1 and WP_043092181.1 and WP_043093388.1)

11. Aconitase (half-reaction A, Citrate hydro-lyase), EC 4.2.1.3
   Citrate <-> Cis-Aconitate + H2O  (cytosol)
   Genes: WP_043091942.1 or WP_043091943.1

Genes: WP_043091942.1, WP_043091943.1, WP_017909176.1, WP_043092181.1, WP_043092182.1, WP_043093388.1, WP_026143410.1, WP_043092909.1, WP_043092177.1, WP_043092222.1, WP_043094526.1, WP_026143870.1, sucD, sucC